Organism: Picrophilus oshimae DSM 9789. Proteins placed by automatic annotation (unreviewed entries).

Member: dTDP-4-dehydrorhamnose 3,5-epimerase (EC 5.1.3.13). Genes: SAMN02745355_0698 (A0A8G2FWK5), SAMN02745355_0674 (A0A8G2L7A7)
  dTDP-4-dehydro-6-deoxy-alpha-D-glucose = dTDP-4-dehydro-beta-L-rhamnose [RHEA:16969]

Pathway: dTDP-L-rhamnose biosynthesis (carbohydrate biosynthesis) in Picrophilus oshimae DSM 9789.
